Organism: Mus musculus (translated from human by orthology)
Evidence: text mining, prediction, high-throughput screens or automatic expansion of pathway diagrams; not curated as such by hand

Text-mined or predicted regulation:
1. Atf2 (Cyclic AMP-dependent transcription factor ATF-2) represses transcription of [this gene product] [TRRUST, DoRothEA confidence D; PMID 18397884]
2. Nr5a1 (Steroidogenic factor 1) induces transcription of [this gene product] [ExTRI; PMID 15767781]
3. Transcription factors without a cited paper, each regulates transcription of [this gene product]: Ctcf, Egr1, Hnf4a, Stat1 [PAZAR, DoRothEA confidence D]

Target: Tmprss11d
Identifier: Q8VHK8
Protein name: Transmembrane protease serine 11D